A KEGG organism pathway
Organism: Streptomyces xiamenensis (Prokaryotes > Bacteria > Actinomycetota > Streptomyces)
The steps and any description are KEGG's general ones. This genome's genes are matched to them by orthology.

Reactions
  L-Tyrosine => L-Tyrosyl-tRNA(Tyr). ATP + L-Tyrosine + tRNA(Tyr) <=> AMP + Diphosphate + L-Tyrosyl-tRNA(Tyr) (R02918, EC 6.1.1.1). Catalysed by tyrosyl-tRNA synthetase: SXIM_08110.
  L-Alanine => L-Alanyl-tRNA. ATP + L-Alanine + tRNA(Ala) <=> AMP + Diphosphate + L-Alanyl-tRNA (R03038, EC 6.1.1.7). Catalysed by alanyl-tRNA synthetase: SXIM_03560.
  L-Arginine => L-Arginyl-tRNA(Arg). ATP + L-Arginine + tRNA(Arg) <=> AMP + Diphosphate + L-Arginyl-tRNA(Arg) (R03646, EC 6.1.1.19). Catalysed by arginyl-tRNA synthetase: SXIM_41230, SXIM_29980.
  L-Asparaginyl-tRNA(Asn) => L-Aspartyl-tRNA(Asn). L-Asparaginyl-tRNA(Asn) + L-Glutamate + Orthophosphate + ADP <=> L-Aspartyl-tRNA(Asn) + L-Glutamine + ATP + H2O (R04212, EC 6.3.5.6). Catalysed by aspartyl-tRNA(Asn)/glutamyl-tRNA(Gln) amidotransferase subunit A: SXIM_36120, SXIM_39360, SXIM_43190; aspartyl-tRNA(Asn)/glutamyl-tRNA(Gln) amidotransferase subunit B: SXIM_43210; aspartyl-tRNA(Asn)/glutamyl-tRNA(Gln) amidotransferase subunit C: SXIM_43180.
  L-Cysteine => L-Cysteinyl-tRNA(Cys). ATP + L-Cysteine + tRNA(Cys) <=> AMP + Diphosphate + L-Cysteinyl-tRNA(Cys) (R03650, EC 6.1.1.16). Catalysed by cysteinyl-tRNA synthetase: SXIM_31310.
  Glutaminyl-tRNA => L-Glutamyl-tRNA(Gln). Glutaminyl-tRNA + L-Glutamate + Orthophosphate + ADP <=> L-Glutamyl-tRNA(Gln) + L-Glutamine + ATP + H2O (R03905, EC 6.3.5.7). Catalysed by aspartyl-tRNA(Asn)/glutamyl-tRNA(Gln) amidotransferase subunit A: SXIM_36120, SXIM_39360, SXIM_43190; aspartyl-tRNA(Asn)/glutamyl-tRNA(Gln) amidotransferase subunit B: SXIM_43210; aspartyl-tRNA(Asn)/glutamyl-tRNA(Gln) amidotransferase subunit C: SXIM_43180.
  Glycine => Glycyl-tRNA(Gly). ATP + Glycine + tRNA(Gly) <=> AMP + Diphosphate + Glycyl-tRNA(Gly) (R03654, EC 6.1.1.14). Catalysed by glycyl-tRNA synthetase: SXIM_14570.
  L-Histidine => L-Histidyl-tRNA(His). ATP + L-Histidine + tRNA(His) <=> AMP + Diphosphate + L-Histidyl-tRNA(His) (R03655, EC 6.1.1.21). Catalysed by histidyl-tRNA synthetase: SXIM_03640.
  L-Isoleucine => L-Isoleucyl-tRNA(Ile). ATP + L-Isoleucine + tRNA(Ile) <=> AMP + Diphosphate + L-Isoleucyl-tRNA(Ile) (R03656, EC 6.1.1.5). Catalysed by isoleucyl-tRNA synthetase: SXIM_10160.
  L-Leucine => L-Leucyl-tRNA. ATP + L-Leucine + tRNA(Leu) <=> AMP + Diphosphate + L-Leucyl-tRNA (R03657, EC 6.1.1.4). Catalysed by leucyl-tRNA synthetase: SXIM_15120.
  L-Lysine => L-Lysyl-tRNA. ATP + L-Lysine + tRNA(Lys) <=> AMP + Diphosphate + L-Lysyl-tRNA (R03658, EC 6.1.1.6). Catalysed by lysyl-tRNA synthetase, class I: SXIM_29990.
  L-Methionine => L-Methionyl-tRNA. ATP + L-Methionine + tRNA(Met) <=> AMP + Diphosphate + L-Methionyl-tRNA (R03659, EC 6.1.1.10). Catalysed by methionyl-tRNA synthetase: SXIM_50550.
  L-Methionyl-tRNA + 10-Formyltetrahydrofolate <=> Tetrahydrofolate + N-Formylmethionyl-tRNA (R03940, EC 2.1.2.9). Catalysed by methionyl-tRNA formyltransferase: SXIM_03260.
  L-Phenylalanine => L-Phenylalanyl-tRNA(Phe). ATP + L-Phenylalanine + tRNA(Phe) <=> AMP + Diphosphate + L-Phenylalanyl-tRNA(Phe) (R03660, EC 6.1.1.20). Catalysed by phenylalanyl-tRNA synthetase alpha chain: SXIM_04410; phenylalanyl-tRNA synthetase beta chain: SXIM_04400.
  L-Proline => L-Prolyl-tRNA(Pro). ATP + L-Proline + tRNA(Pro) <=> AMP + Diphosphate + L-Prolyl-tRNA(Pro) (R03661, EC 6.1.1.15). Catalysed by prolyl-tRNA synthetase: SXIM_44050, SXIM_44630.
  L-Serine => L-Seryl-tRNA(Ser). ATP + L-Serine + tRNA(Ser) <=> AMP + Diphosphate + L-Seryl-tRNA(Ser) (R03662, EC 6.1.1.11). Catalysed by seryl-tRNA synthetase: SXIM_26110.
  L-Threonine => L-Threonyl-tRNA(Thr). ATP + L-Threonine + tRNA(Thr) <=> AMP + Diphosphate + L-Threonyl-tRNA(Thr) (R03663, EC 6.1.1.3). Catalysed by threonyl-tRNA synthetase: SXIM_34880, SXIM_03850.
  L-Tryptophan => L-Tryptophanyl-tRNA(Trp). ATP + L-Tryptophan + tRNA(Trp) <=> AMP + Diphosphate + L-Tryptophanyl-tRNA(Trp) (R03664, EC 6.1.1.2). Catalysed by tryptophanyl-tRNA synthetase: SXIM_34110.
  L-Valine => L-Valyl-tRNA(Val). ATP + L-Valine + tRNA(Val) <=> AMP + Diphosphate + L-Valyl-tRNA(Val) (R03665, EC 6.1.1.9). Catalysed by valyl-tRNA synthetase: SXIM_15590.
  L-Aspartate => L-Aspartyl-tRNA(Asp). tRNA(Asp) + L-Aspartate + ATP <=> L-Aspartyl-tRNA(Asp) + Diphosphate + AMP (R05577, EC 6.1.1.12). Catalysed by aspartyl-tRNA synthetase: SXIM_27360.
  L-Glutamate => L-Glutamyl-tRNA(Glu). tRNA(Glu) + L-Glutamate + ATP <=> L-Glutamyl-tRNA(Glu) + Diphosphate + AMP (R05578, EC 6.1.1.17). Catalysed by glutamyl-tRNA synthetase: SXIM_43580.
  L-Serine => L-Seryl-tRNA(Sec). ATP + L-Serine + tRNA(Sec) <=> AMP + Diphosphate + L-Seryl-tRNA(Sec) (R08218, EC 6.1.1.11). Catalysed by seryl-tRNA synthetase: SXIM_26110.

Other genes on the map
  trn (SXIM_t50): tRNA-Ala [K14218]
  trn (SXIM_t18): tRNA-Ala [K14218]
  trn (SXIM_t53): tRNA-Ala [K14218]
  trn (SXIM_t43): tRNA-Arg [K14219]
  trn (SXIM_t32): tRNA-Arg [K14219]
  trn (SXIM_t12): tRNA-Arg [K14219]
  trn (SXIM_t14): tRNA-Arg [K14219]
  trn (SXIM_t30): tRNA-Arg [K14219]
  trn (SXIM_t09): tRNA-Asn [K14220]
  trn (SXIM_t36): tRNA-Asp [K14221]
  trn (SXIM_t38): tRNA-Asp [K14221]
  trn (SXIM_t03): tRNA-Cys [K14222]
  trn (SXIM_t13): tRNA-Gln [K14223]
  trn (SXIM_t26): tRNA-Gln [K14223]
  trn (SXIM_t35): tRNA-Glu [K14224]
  trn (SXIM_t28): tRNA-Glu [K14224]
  trn (SXIM_t27): tRNA-Glu [K14224]
  trn (SXIM_t39): tRNA-Gly [K14225]
  trn (SXIM_t02): tRNA-Gly [K14225]
  trn (SXIM_t40): tRNA-Gly [K14225]
  trn (SXIM_t11): tRNA-Gly [K14225]
  trn (SXIM_t23): tRNA-His [K14226]
  trn (SXIM_t17): tRNA-Ile [K14227]
  trn (SXIM_t19): tRNA-Leu [K14228]
  trn (SXIM_t07): tRNA-Leu [K14228]
  trn (SXIM_t31): tRNA-Leu [K14228]
  trn (SXIM_t08): tRNA-Leu [K14228]
  trn (SXIM_t25): tRNA-Leu [K14228]
  trn (SXIM_t51): pseudogene [K14228]
  trn (SXIM_t20): tRNA-Lys [K14229]
  trn (SXIM_t33): tRNA-Lys [K14229]
  trn (SXIM_t34): tRNA-Lys [K14229]
  trn (SXIM_t10): tRNA-Met [K14230]
  trn (SXIM_t48): tRNA-Met [K14230]
  trn (SXIM_t22): tRNA-Met [K14230]
  trn (SXIM_t24): tRNA-Met [K14230]
  trn (SXIM_t37): tRNA-Phe [K14231]
  trn (SXIM_t44): tRNA-Pro [K14232]
  trn (SXIM_t01): tRNA-Pro [K14232]
  trn (SXIM_t52): tRNA-Pro [K14232]
  trn (SXIM_t42): tRNA-Ser [K14233]
  trn (SXIM_t16): tRNA-Ser [K14233]
  trn (SXIM_t15): tRNA-Ser [K14233]
  trn (SXIM_t41): tRNA-Ser [K14233]
  trn (SXIM_t21): tRNA-Thr [K14234]
  trn (SXIM_t45): tRNA-Thr [K14234]
  trn (SXIM_t29): tRNA-Thr [K14234]
  trn (SXIM_t47): tRNA-Thr [K14234]
  trn (SXIM_t49): tRNA-Trp [K14235]
  trn (SXIM_t46): tRNA-Tyr [K14236]
  trn (SXIM_t55): tRNA-Val [K14237]
  trn (SXIM_t04): tRNA-Val [K14237]
  trn (SXIM_t06): tRNA-Val [K14237]
  trn (SXIM_t05): tRNA-Val [K14237]
  trn (SXIM_t54): tRNA-Val [K14237]

The pathway described above: Aminoacyl-tRNA biosynthesis - Streptomyces xiamenensis
KEGG pathway sxi00970
Class: Genetic Information Processing > Translation
